Timmdc1
Organism: Mus musculus (translated from human by orthology)
Evidence: text mining, prediction, high-throughput screens or automatic expansion of pathway diagrams; not curated as such by hand
Identifier: Q8BUY5
Protein name: Complex I assembly factor TIMMDC1, mitochondrial

Text-mined or predicted regulation:
1. Transcription factors without a cited paper, each regulates transcription of Timmdc1: Ets1, Fos, Mitf, Stat1, Tfap2c [PAZAR, DoRothEA confidence D]; Gabpa [ENCODE-proximal]; Hnf4a [HOCOMOCO, PAZAR, DoRothEA confidence C]; Nr2c2, Zbtb11 [ReMap, DoRothEA confidence D]